Organism: Flavobacterium arcticum. Proteins placed by automatic annotation (unreviewed entries).

Sub-pathway: malonyl-CoA from acetyl-CoA
Step 1 of 1: biotin carboxylase (EC 6.3.4.14). Genes: accC (DVK85_04820, A0A345HAH6)
  N(6)-biotinyl-L-lysyl-[protein] + hydrogencarbonate + ATP = N(6)-carboxybiotinyl-L-lysyl-[protein] + ADP + phosphate + H(+) [RHEA:13501]
Step 1 of 1: acetyl-CoA carboxytransferase (EC 2.1.3.15). Genes: accA (DVK85_01995, A0A345H907), accD (DVK85_03455, A0A345H9S6)
  N(6)-carboxybiotinyl-L-lysyl-[protein] + acetyl-CoA = N(6)-biotinyl-L-lysyl-[protein] + malonyl-CoA [RHEA:54728]

Not placed at a step:
Other members. Genes: accC (DVK85_04670, A0A345HAF1)

Pathway: malonyl-CoA biosynthesis (lipid metabolism) in Flavobacterium arcticum.
